Pathway: Polyketide sugar unit biosynthesis - Roseinatronobacter sp. S2
KEGG pathway pbae00523
Organism: Roseinatronobacter sp. S2 (Prokaryotes > Bacteria > Alphaproteobacteria > Roseinatronobacter)
Derived from the reference map by orthology, which does not show that the pathway is active here.
Class: Metabolism > Metabolism of terpenoids and polyketides

dTDP-L-Rha biosynthesis, Glc-1P => dTDP-L-Rha (module M00793, complete in this genome)
Step 1: D-Glucose 1-phosphate => dTDP-glucose. dTTP + D-Glucose 1-phosphate <=> Diphosphate + dTDP-glucose (R02328, EC 2.7.7.24). Catalysed by glucose-1-phosphate thymidylyltransferase: rfbA (P8S53_01090).
Step 2: dTDP-glucose => dTDP-4-oxo-6-deoxy-D-glucose. dTDP-glucose <=> dTDP-4-oxo-6-deoxy-D-glucose + H2O (R06513, EC 4.2.1.46). Catalysed by dTDP-glucose 4,6-dehydratase: rfbB (P8S53_01080).
Step 3: dTDP-4-oxo-6-deoxy-D-glucose <=> dTDP-4-dehydro-beta-L-rhamnose (R06514, EC 5.1.3.13). Catalysed by dTDP-4-dehydrorhamnose 3,5-epimerase: rfbC (P8S53_01075).
Step 4: dTDP-4-dehydro-beta-L-rhamnose => dTDP-L-rhamnose. dTDP-L-rhamnose + NADP+ <=> dTDP-4-dehydro-beta-L-rhamnose + NADPH + H+ (R02777, EC 1.1.1.133). Catalysed by dTDP-4-dehydrorhamnose reductase: rfbD (P8S53_01085).

Modules complete in this genome
- dTDP-L-Rha biosynthesis, Glc-1P => dTDP-L-Rha (M00793)
